EMBL GEMs Formivibrio citricus DSM 6150: Purine and Pyrimidine Biosynthesis
Organism: Formivibrio citricus DSM 6150
24 reactions and 21 genes.
The model file names no subsystems; reactions are grouped by the subsystem or pathway that their identifiers have in BiGG, VMH, KEGG or MetaCyc, so a group may be only a fragment of its pathway.

1. Adenylosuccinate synthase, EC 6.3.4.4
   L-Aspartate + GTP + IMP => N6-(1,2-Dicarboxyethyl)-AMP + GDP + 2 H+ + Phosphate  (cytosol)
   Genes: WP_091191995.1

2. Adenylsuccinate lyase, EC 4.3.2.2
   N6-(1,2-Dicarboxyethyl)-AMP <=> AMP + Fumarate  (cytosol)
   Genes: WP_091191438.1

3. Adenylosuccinate lyase, EC 4.3.2.2
   (S)-2-[5-Amino-1-(5-phospho-D-ribosyl)imidazole-4-carboxamido]succinate <=> 5-Amino-1-(5-Phospho-D-ribosyl)imidazole-4-carboxamide + Fumarate  (cytosol)
   Genes: WP_091191438.1

4. Phosphoribosylaminoimidazolecarboxamide formyltransferase, EC 2.1.2.3
   10-Formyltetrahydrofolate + 5-Amino-1-(5-Phospho-D-ribosyl)imidazole-4-carboxamide <=> 5-Formamido-1-(5-phospho-D-ribosyl)imidazole-4-carboxamide + 5,6,7,8-Tetrahydrofolate  (cytosol)
   Genes: WP_091193349.1

5. IMP cyclohydrolase, EC 3.5.4.10
   H2O + IMP <=> 5-Formamido-1-(5-phospho-D-ribosyl)imidazole-4-carboxamide  (cytosol)
   Genes: WP_091193349.1

6. Phosphoribosylglycinamide formyltransferase, EC 2.1.2.2
   10-Formyltetrahydrofolate + N1-(5-Phospho-D-ribosyl)glycinamide <=> N2-Formyl-N1-(5-phospho-D-ribosyl)glycinamide + H+ + 5,6,7,8-Tetrahydrofolate  (cytosol)
   Genes: WP_091191458.1

7. Phosphoribosylformylglycinamidine synthase, EC 6.3.5.3
   ATP + N2-Formyl-N1-(5-phospho-D-ribosyl)glycinamide + L-Glutamine + H2O => ADP + 2-(Formamido)-N1-(5-phospho-D-ribosyl)acetamidine + L-Glutamate + H+ + Phosphate  (cytosol)
   Genes: WP_091191440.1

8. Phosphoribosylaminoimidazole synthase, EC 6.3.3.1
   ATP + 2-(Formamido)-N1-(5-phospho-D-ribosyl)acetamidine => ADP + 5-amino-1-(5-phospho-D-ribosyl)imidazole + 2 H+ + Phosphate  (cytosol)
   Genes: WP_091191460.1

9. Fumarate dependent DHORD, EC 1.3.98.1
   (S)-Dihydroorotate + Fumarate => Orotate + Succinate  (cytosol)
   Genes: WP_091190938.1

10. Orotate phosphoribosyltransferase, EC 2.4.2.10
   Orotidine 5'-phosphate + Diphosphate <=> Orotate + 5-Phospho-alpha-D-ribose 1-diphosphate  (cytosol)
   Genes: WP_091195269.1

11. Glutamine phosphoribosyldiphosphate amidotransferase, EC 2.4.2.14
   L-Glutamine + H2O + 5-Phospho-alpha-D-ribose 1-diphosphate => L-Glutamate + Diphosphate + 5-Phospho-beta-D-ribosylamine  (cytosol)
   Genes: WP_091189809.1

12. Phosphoribosylglycinamide synthase, EC 6.3.4.13
   ATP + Glycine + 5-Phospho-beta-D-ribosylamine <=> ADP + N1-(5-Phospho-D-ribosyl)glycinamide + H+ + Phosphate  (cytosol)
   Genes: WP_091193353.1

13. GAR transformylase-T, EC 2.1.2.-
   ATP + Formate + N1-(5-Phospho-D-ribosyl)glycinamide => ADP + N2-Formyl-N1-(5-phospho-D-ribosyl)glycinamide + H+ + Phosphate  (cytosol)
   Genes: WP_091196253.1

14. Aspartate carbamoyltransferase, EC 2.1.3.2
   L-Aspartate + Carbamoyl phosphate => N-Carbamoyl-L-aspartate + H+ + Phosphate  (cytosol)
   Genes: WP_091193178.1

15. Dihydroorotase, EC 3.5.2.3
   (S)-Dihydroorotate + H2O <=> N-Carbamoyl-L-aspartate + H+  (cytosol)
   Genes: WP_091193178.1 or WP_091194315.1

16. CTP synthase (glutamine), EC 6.3.4.2
   ATP + L-Glutamine + H2O + UTP => ADP + CTP + L-Glutamate + 2 H+ + Phosphate  (cytosol)
   Genes: WP_091192195.1

17. Dihydoorotic acid dehydrogenase (quinone8)
   (S)-Dihydroorotate + Ubiquinone-8 => Orotate + Ubiquinol-8  (cytosol)
   Genes: WP_091195127.1

18. Dihydroorotic acid (menaquinone-8)
   (S)-Dihydroorotate + Menaquinone 8 => Menaquinol 8 + Orotate  (cytosol)
   Genes: WP_091195127.1

19. Dihydoorotic acid dehydrogenase  irreversible, EC 1.3.99.11
   (S)-Dihydroorotate + O2 => Hydrogen peroxide + Orotate  (cytosol)
   Genes: WP_091190938.1 or WP_091195127.1

20. IMP dehydrogenase, EC 1.1.1.205
   H2O + IMP + NAD+ => H+ + NADH + Xanthosine 5'-phosphate  (cytosol)
   Genes: WP_091189503.1 or WP_091197763.1

21. GMP synthase, EC 6.3.5.2
   ATP + Ammonium + Xanthosine 5'-phosphate => AMP + GMP + 2 H+ + Diphosphate  (cytosol)
   Genes: WP_091191091.1

22. GMP synthase, EC 6.3.5.2
   ATP + L-Glutamine + H2O + Xanthosine 5'-phosphate => AMP + L-Glutamate + GMP + 2 H+ + Diphosphate  (cytosol)
   Genes: WP_091191091.1 or WP_091194702.1

23. Orotidine-5'-phosphate decarboxylase, EC 4.1.1.23
   H+ + Orotidine 5'-phosphate => CO2 + UMP  (cytosol)
   Genes: WP_091189403.1

24. Phosphoribosylaminoimidazolesuccinocarboxamide synthase, EC 6.3.2.6
   5-amino-1-(5-phospho-D-ribosyl)imidazole-4-carboxylate + L-Aspartate + ATP => (S)-2-[5-Amino-1-(5-phospho-D-ribosyl)imidazole-4-carboxamido]succinate + ADP + H+ + Phosphate  (cytosol)
   Genes: WP_091194346.1